Vibrio_splendidus_S52_bc47_testmultiplegenomes (TheMEMOLab/SalmonMicrobialGenomeAtlas_SMGA): D-Glutamine and D-glutamate metabolism
Organism: Vibrio splendidus
3 reactions and 3 genes.
The model file names no subsystems; reactions are grouped by the subsystem or pathway that their identifiers have in BiGG, VMH, KEGG or MetaCyc, so a group may be only a fragment of its pathway.

- L-Glutamate <=> D-Glutamate in the cytosol. glutamate racemase (EC 5.1.1.3), encoded by Vibrio_splendidus_S52_bc47__testmultiplegenomes.RAST.CDS.1197.
- ATP + D-Glutamate + UDP-N-acetylmuramoyl-L-alanine => H+ + ADP + Phosphate + UDP-N-acetylmuramoyl-L-alanyl-D-glutamate in the cytosol. UDP N acetylmuramoyl L alanine D glutamate ligaseADP forming (EC 6.3.2.9), encoded by Vibrio_splendidus_S52_bc47__testmultiplegenomes.RAST.CDS.581.
- ATP + L-Alanine + UDP-N-acetylmuramate => H+ + ADP + Phosphate + UDP-N-acetylmuramoyl-L-alanine in the cytosol. UDP N acetylmuramate L alanine ligase ADP forming (EC 6.3.2.8), encoded by Vibrio_splendidus_S52_bc47__testmultiplegenomes.RAST.CDS.578.

Genes: Vibrio_splendidus_S52_bc47__testmultiplegenomes.RAST.CDS.1197, Vibrio_splendidus_S52_bc47__testmultiplegenomes.RAST.CDS.581, Vibrio_splendidus_S52_bc47__testmultiplegenomes.RAST.CDS.578